UDP-alpha-D-glucuronate biosynthesis in Bacteroides faecium

Class: Nucleotide-sugar biosynthesis. Proteins placed by automatic annotation (unreviewed entries).

Sub-pathway: UDP-alpha-D-glucuronate from UDP-alpha-D-glucose
Step 1 of 1: UDP-glucose 6-dehydrogenase (EC 1.1.1.22). Genes: BacF7301_18445 (A0A6H0KS38), BacF7301_20010 (A0A6H0KT15), BacF7301_21375 (A0A6H0KTC0)
  UDP-alpha-D-glucose + 2 NAD(+) + H2O = UDP-alpha-D-glucuronate + 2 NADH + 3 H(+) [RHEA:23596]
